# alpha-Linolenic acid metabolism - Natronoglycomyces albus
KEGG pathway nav00592
Organism: Natronoglycomyces albus (Prokaryotes > Bacteria > Actinomycetota > Natronoglycomyces)
Projected from a reference pathway through KEGG orthologs, so not all of it need apply to this organism.
Class: Metabolism > Lipid metabolism

Reactions:
  OPC8-CoA => trans-2-Enoyl-OPC8-CoA. OPC8-CoA + FAD <=> trans-2-Enoyl-OPC8-CoA + FADH2 (R07888, EC 1.3.3.6). Catalysed by acyl-CoA oxidase: JQS30_06230.
  3-Oxo-OPC8-CoA => OPC6-CoA. OPC6-CoA + Acetyl-CoA <=> CoA + 3-Oxo-OPC8-CoA (R07891, EC 2.3.1.16). Catalysed by acetyl-CoA acyltransferase: JQS30_00165, JQS30_05700.
  OPC6-CoA => trans-2-Enoyl-OPC6-CoA. OPC6-CoA + FAD <=> trans-2-Enoyl-OPC6-CoA + FADH2 (R07892, EC 1.3.3.6). Catalysed by acyl-CoA oxidase: JQS30_06230.
  3-Oxo-OPC6-CoA => OPC4-CoA. OPC4-CoA + Acetyl-CoA <=> CoA + 3-Oxo-OPC6-CoA (R07895, EC 2.3.1.16). Catalysed by acetyl-CoA acyltransferase: JQS30_00165, JQS30_05700.
  OPC4-CoA => trans-2-Enoyl-OPC4-CoA. OPC4-CoA + FAD <=> trans-2-Enoyl-OPC4-CoA + FADH2 (R07896, EC 1.3.3.6). Catalysed by acyl-CoA oxidase: JQS30_06230.
  3-Oxo-OPC4-CoA => (+)-7-Isojasmonic acid CoA. (+)-7-Isojasmonic acid CoA + Acetyl-CoA <=> CoA + 3-Oxo-OPC4-CoA (R07899, EC 2.3.1.16). Catalysed by acetyl-CoA acyltransferase: JQS30_00165, JQS30_05700.
